EMBL GEMs Desulfovibrio zosterae DSM 11974: Amino acids and related molecules
Organism: Desulfovibrio zosterae DSM 11974
14 reactions and 10 genes.
The model file names no subsystems; reactions are grouped by the subsystem or pathway that their identifiers have in BiGG, VMH, KEGG or MetaCyc, so a group may be only a fragment of its pathway.

1. Tetrahydrodipicolinate acetyltransferase (APATi), EC 2.3.1.-, 2.3.1.89
   Acetyl-CoA + H2O + 2,3,4,5-Tetrahydrodipicolinate -> CoA + N Acetyl L 2 amino 6 oxopimelate  (cytosol)
   Genes: WP_051249610.1

2. Acetyl L L diaminopimelate aminotransferase (APTA1i)
   L-Glutamate + N Acetyl L 2 amino 6 oxopimelate -> 2-Oxoglutarate + N6 Acetyl LL 2 6 diaminopimelate  (cytosol)
   Genes: WP_027721027.1

3. N6 acetyl LL 2 6 diaminoheptanedioate amidohydrolase (ADPDA)
   H2O + N6 Acetyl LL 2 6 diaminopimelate <-> LL-2,6-Diaminoheptanedioate + Acetate  (cytosol)

4. Ornithine transaminase (ORNTA_1), EC 2.6.1.13
   2-Oxoglutarate + L Ornithine -> L-Glutamate + L-Glutamate 5-semialdehyde  (cytosol)
   Genes: WP_027723325.1

5. Histidinol phosphate transaminase (HSTPTr), EC 2.6.1.9
   L-Glutamate + 3-(Imidazol-4-yl)-2-oxopropyl phosphate -> 2-Oxoglutarate + H+ + L-Histidinol phosphate  (cytosol)
   Genes: WP_027720529.1 or WP_027722354.1

6. Dihydroxy acid dehydratase  2 3 dihydroxy 3 methylpentanoate (DHAD3)
   (R)-2,3-Dihydroxy-3-methylpentanoate -> H2O + R 2 Oxo 3 methylpentanoate  (cytosol)
   Genes: WP_027720645.1

7. Isoleucine dehydrogenase (ILEDHr), EC 1.4.1.20, 1.4.1.9
   H2O + L-Isoleucine + NAD+ <-> H+ + NADH + Ammonium + R 2 Oxo 3 methylpentanoate  (cytosol)

8. Imidazole glycerol 3 phosphate synthase (IG3PS_1), EC 2.4.2.-, 4.1.3.-, 4.3.2.
   L-Glutamine + 5-[(5-phospho-1-deoxyribulos-1-ylamino)methylideneamino]-1-(5-phosphoribosyl)imidazole-4-carboxamide -> 5-Amino-1-(5-Phospho-D-ribosyl)imidazole-4-carboxamide + D-erythro-1-(Imidazol-4-yl)glycerol 3-phosphate + L-Glutamate + 2 H+  (cytosol)
   Genes: WP_027722353.1

9. Imidazoleglycerol phosphate dehydratase (IGPDH_1), EC 4.2.1.19
   D-erythro-1-(Imidazol-4-yl)glycerol 3-phosphate + H+ -> H2O + 3-(Imidazol-4-yl)-2-oxopropyl phosphate  (cytosol)
   Genes: WP_027722311.1

10. Ornithine carbamoyltransferase (OCBT_1), EC 2.1.3.3
   Carbamoyl phosphate + L Ornithine <-> L-Citrulline + H+ + Phosphate  (cytosol)
   Genes: WP_027722610.1

11. L methionine R oxide reductase  trdrd (METSR_R1)
   Reduced thioredoxin + L methionine R oxide -> H2O + L-Methionine + Oxidized thioredoxin  (cytosol)
   Genes: WP_027721660.1

12. L methionine R oxide  H2O2 (METSR_R2)
   Hydrogen peroxide + L-Methionine -> H2O + L methionine R oxide  (cytosol)
   Genes: WP_027721660.1

13. L methionine S oxide reductase  H2O2 (METSR_S2)
   Hydrogen peroxide + L-Methionine -> H2O + L Methionine S oxide  (cytosol)
   Genes: WP_027721660.1

14. L methionine S oxide reductase  trdrd (METSR_S1), EC 1.8.4.13, 1.8.4.14
   Reduced thioredoxin + L Methionine S oxide -> H2O + L-Methionine + Oxidized thioredoxin  (cytosol)
   Genes: WP_027721660.1

Genes: WP_051249610.1, WP_027721027.1, WP_027720645.1, WP_027720529.1, WP_027722354.1, WP_027722353.1, WP_027722311.1, WP_027721660.1, WP_027722610.1, WP_027723325.1